Clusters of the STRING functional association network
Organism: Populus trichocarpa

Spermine catabolic process, and Spermidine synthase activity: POPTR_T060000, A0A2K1XJH8, A0A2K1Y6P1, A0A2K1Z3H6, A0A2K2BDX1, A0A2K2C414, A0A3N7FTI7, A0A3N7GU16, B9H3J5_POPTR, B9H864_POPTR, B9HVB2_POPTR, B9IDC9_POPTR
Spermine catabolic process, and Spermidine/spermine synthase, eukaryotes: A0A2K1Y6P1, A0A2K2C414, A0A3N7FTI7, A0A3N7GU16, B9H3J5_POPTR, B9H864_POPTR
Flavin amine oxidase, and Spermidine synthase activity: POPTR_T060000, A0A2K1XJH8, A0A2K1Z3H6, A0A2K2BDX1, B9HVB2_POPTR, B9IDC9_POPTR
Ureohydrolase, and Pyridoxal-dependent decarboxylase, pyridoxal binding domain: B9GPE6_POPTR, B9H0Y5_POPTR, B9H5C8_POPTR, B9HJW9_POPTR, B9IBY0_POPTR
Mixed, incl. 1-aminocyclopropane-1-carboxylate oxidase activity, and 1-aminocyclopropane-1-carboxylate metabolic process: A0A2K1X0G4, A0A2K2A1B2, A0A2K2A2T1, A0A2K2B6E2, A0A2K2BHC1, A0A2K2BJT7, A0A2K2BQI6, A0A2K2BVB8, POPTR_T046100, A9P7V1_POPTR, A9PFF1_POPTR, METK4, A9PHD3_POPTR, A9PHS1_POPTR, A9PI66_POPTR, B9GTZ8_POPTR, B9H419_POPTR, B9H7J4_POPTR, B9H8V4_POPTR, B9HFU1_POPTR, B9HXH1_POPTR, B9HZH4_POPTR, B9IBN3_POPTR, B9IM87_POPTR, B9N8H1_POPTR, U5FHN1_POPTR
1-aminocyclopropane-1-carboxylate oxidase activity, and 1-aminocyclopropane-1-carboxylate metabolic process: A0A2K2A1B2, A0A2K2A2T1, A0A2K2B6E2, A0A2K2BHC1, A0A2K2BJT7, A0A2K2BVB8, A9P7V1_POPTR, A9PHS1_POPTR, A9PI66_POPTR, B9GTZ8_POPTR, B9H7J4_POPTR, B9H8V4_POPTR, B9HFU1_POPTR, B9HZH4_POPTR, B9IBN3_POPTR, B9N8H1_POPTR, U5FHN1_POPTR
1-aminocyclopropane-1-carboxylate oxidase activity, and 1-aminocyclopropane-1-carboxylate synthase activity: A0A2K2A2T1, A0A2K2B6E2, A0A2K2BJT7, A0A2K2BVB8, A9P7V1_POPTR, A9PHS1_POPTR, B9GTZ8_POPTR, B9H7J4_POPTR, B9IBN3_POPTR, U5FHN1_POPTR
1-aminocyclopropane-1-carboxylate oxidase activity, and 1-aminocyclopropane-1-carboxylate synthase activity: A0A2K2B6E2, A0A2K2BJT7, A0A2K2BVB8, A9PHS1_POPTR, B9H7J4_POPTR
1-aminocyclopropane-1-carboxylate metabolic process, and Ethylene-insensitive protein 2: A0A2K2A1B2, A0A2K2BHC1, B9H8V4_POPTR, B9HZH4_POPTR, B9N8H1_POPTR
DNA (cytosine-5)-methyltransferase 1-like, and S-adenosylmethionine decarboxylase, conserved site: A0A2K1X0G4, A0A2K2BQI6, A9PFF1_POPTR, B9HXH1_POPTR, B9IM87_POPTR
Oxylipin biosynthetic process, and Allene oxide cyclase: A0A2K1WNU5, A0A2K1X394, A0A2K1XP12, A0A2K1XWB6, A0A2K1XXM8, A0A2K1XZR1, A0A2K1XZT9, A0A2K1Y1M6, A0A2K1Y1P0, A0A2K1Y3W2, A0A2K1Y935, A0A2K1Y979, A0A2K1YPI9, A0A2K1Z1H6, A0A2K1Z629, A0A2K1ZF68, A0A2K1ZFQ9, A0A2K1ZJ37, A0A2K2A2A9, A0A2K2AB02, A0A2K2ABB3, A0A2K2AUV4, A0A2K2AZK9, A0A2K2BQT8, A0A2K2C240, A0A3N7EVU9, A0A3N7F5C1, A0A3N7FEM8, A0A3N7FQE4, A9PCM3_POPTR, B9GMA4_POPTR, B9GMA5_POPTR, B9GP05_POPTR, B9GVZ8_POPTR, B9H0K6_POPTR, B9H6Y5_POPTR, B9HCM8_POPTR, B9IN98_POPTR, B9IPN6_POPTR, B9N3V4_POPTR, U5FK93_POPTR, U5FRK1_POPTR, U5FUW7_POPTR, U5FXB5_POPTR, U5GDL0_POPTR, U5GG27_POPTR, U5GIS0_POPTR, U5GTE9_POPTR, U7DXS6_POPTR, U7E1I5_POPTR
Oxylipin biosynthetic process: A0A2K1X394, A0A2K1XP12, A0A2K1XXM8, A0A2K1XZR1, A0A2K1XZT9, A0A2K1Y3W2, A0A2K1Y935, A0A2K1Y979, A0A2K1YPI9, A0A2K1Z1H6, A0A2K1Z629, A0A2K1ZF68, A0A2K1ZFQ9, A0A2K1ZJ37, A0A2K2A2A9, A0A2K2AB02, A0A2K2ABB3, A0A2K2AUV4, A0A2K2AZK9, A0A2K2BQT8, A0A3N7EVU9, A0A3N7FEM8, A0A3N7FQE4, A9PCM3_POPTR, B9GMA4_POPTR, B9GMA5_POPTR, B9GP05_POPTR, B9GVZ8_POPTR, B9H0K6_POPTR, B9H6Y5_POPTR, U5FK93_POPTR, U5FRK1_POPTR, U5FUW7_POPTR, U5FXB5_POPTR, U5GDL0_POPTR, U5GG27_POPTR, U5GTE9_POPTR, U7DXS6_POPTR, U7E1I5_POPTR
Oxylipin biosynthetic process: A0A2K1X394, A0A2K1XP12, A0A2K1XXM8, A0A2K1XZR1, A0A2K1XZT9, A0A2K1Y3W2, A0A2K1YPI9, A0A2K1Z629, A0A2K1ZFQ9, A0A2K1ZJ37, A0A2K2A2A9, A0A2K2AB02, A0A2K2AUV4, A0A2K2AZK9, A0A2K2BQT8, A0A3N7EVU9, A0A3N7FEM8, A0A3N7FQE4, A9PCM3_POPTR, B9GMA4_POPTR, B9GMA5_POPTR, B9GP05_POPTR, B9GVZ8_POPTR, B9H0K6_POPTR, U5FK93_POPTR, U5FRK1_POPTR, U5FUW7_POPTR, U5FXB5_POPTR, U5GDL0_POPTR, U5GG27_POPTR, U5GTE9_POPTR, U7DXS6_POPTR, U7E1I5_POPTR
Oxylipin biosynthetic process: A0A2K1XP12, A0A2K1XZR1, A0A2K1XZT9, A0A2K1Y3W2, A0A2K1YPI9, A0A2K1Z629, A0A2K1ZFQ9, A0A2K1ZJ37, A0A2K2A2A9, A0A2K2AB02, A0A2K2AUV4, A0A2K2BQT8, A0A3N7FEM8, A0A3N7FQE4, A9PCM3_POPTR, B9GMA4_POPTR, B9GMA5_POPTR, B9GP05_POPTR, B9GVZ8_POPTR, U5FK93_POPTR, U5FRK1_POPTR, U5FUW7_POPTR, U5FXB5_POPTR, U5GDL0_POPTR, U5GTE9_POPTR, U7DXS6_POPTR, U7E1I5_POPTR
Oxylipin biosynthetic process: A0A2K1XP12, A0A2K1XZR1, A0A2K1Y3W2, A0A2K1ZFQ9, A0A2K1ZJ37, A0A2K2A2A9, A0A2K2AB02, A0A2K2AUV4, A0A2K2BQT8, A0A3N7FEM8, A0A3N7FQE4, A9PCM3_POPTR, B9GMA4_POPTR, B9GP05_POPTR, B9GVZ8_POPTR, U5FK93_POPTR, U5FRK1_POPTR, U5FUW7_POPTR, U5FXB5_POPTR, U5GDL0_POPTR, U5GTE9_POPTR, U7DXS6_POPTR
Oxylipin biosynthetic process: A0A2K1XP12, A0A2K1XZR1, A0A2K1Y3W2, A0A2K1ZFQ9, A0A3N7FEM8, A0A3N7FQE4, A9PCM3_POPTR, B9GMA4_POPTR, B9GP05_POPTR, B9GVZ8_POPTR, U5FK93_POPTR, U5FRK1_POPTR, U5FUW7_POPTR, U5FXB5_POPTR, U5GDL0_POPTR, U5GTE9_POPTR, U7DXS6_POPTR
Jasmonic acid biosynthetic process, and Lipoxygenase, plant: A0A2K1XP12, A0A2K1Y3W2, A0A2K1ZFQ9, A0A3N7FQE4, A9PCM3_POPTR, B9GP05_POPTR, B9GVZ8_POPTR, U5FRK1_POPTR, U5FUW7_POPTR, U5GDL0_POPTR, U5GTE9_POPTR
Allene oxide cyclase, and Oxidoreductase Oye-like: A0A2K1XP12, A0A2K1Y3W2, A0A2K1ZFQ9, A0A3N7FQE4, A9PCM3_POPTR, U5FUW7_POPTR
Biotin metabolism, and X8 domain: A0A2K1WNU5, A0A2K1Y1P0, A0A3N7F5C1, B9HCM8_POPTR, B9IN98_POPTR, B9IPN6_POPTR
Protein initiator methionine removal, and Peptide deformylase: A0A2K1X7G0, A0A2K1XRH3, A0A2K2AGE8, A0A2K2ARQ9, A0A2K2BZ63, A0A3N7GF16, U5GX87_POPTR
Complex I biogenesis: A0A2K1WPY1, A0A2K1WRF3, A0A2K1WVR2, A0A2K1WWA9, A0A2K1WXM6, A0A2K1X3R4, A0A2K1X7K3, A0A2K1X7K8, A0A2K1XEZ3, A0A2K1XY98, A0A2K1Y2I3, A0A2K1Y2I4, A0A2K1Y2I5, A0A2K1Y2I9, A0A2K1Y442, A0A2K1Y5I2, A0A2K1Y5K6, A0A2K1Z6X9, A0A2K1ZIA4, A0A2K2AKE1, A0A2K2AR19, A0A2K2C8A7, A0A3N7ETR9, A0A3N7EVM8, A0A3N7F194, A0A3N7FFQ0, A0A3N7FFZ2, A0A3N7FNE3, A0A3N7G7W9, A0A3N7G9G8, A0A3N7H291, A0A3N7H6Y6, ndhJ, A9P879_POPTR, A9P8N3_POPTR, A9P8N8_POPTR, A9PAF1_POPTR, A9PBH4_POPTR, A9PBX8_POPTR, A9PC01_POPTR, A9PCJ8_POPTR, A9PDQ9_POPTR, A9PE63_POPTR, A9PHT8_POPTR, B9GMI9_POPTR, B9GNN9_POPTR, B9GP46_POPTR, B9GRC3_POPTR, B9GS73_POPTR, B9H3E2_POPTR, B9H3N1_POPTR, B9H8G8_POPTR, B9HRN3_POPTR, B9HTA1_POPTR, B9HVP4_POPTR, B9MX65_POPTR, U5GGL1_POPTR
Nonfunctional rRNA decay, and Elongation factor Tu C-terminal domain: POPTR_T158700, A0A2K2AJM3, A0A2K2AS50, B9ILG3_POPTR, U5GEV8_POPTR
Complex I biogenesis: A0A2K1WPY1, A0A2K1WRF3, A0A2K1WVR2, A0A2K1WWA9, A0A2K1WXM6, A0A2K1X3R4, A0A2K1X7K3, A0A2K1X7K8, A0A2K1XEZ3, A0A2K1XY98, A0A2K1Y2I3, A0A2K1Y2I4, A0A2K1Y2I5, A0A2K1Y2I9, A0A2K1Y442, A0A2K1Y5I2, A0A2K1Y5K6, A0A2K1Z6X9, A0A2K2AKE1, A0A2K2C8A7, A0A3N7ETR9, A0A3N7EVM8, A0A3N7F194, A0A3N7FFQ0, A0A3N7FFZ2, A0A3N7FNE3, A0A3N7G7W9, A0A3N7G9G8, ndhJ, A9P879_POPTR, A9P8N3_POPTR, A9P8N8_POPTR, A9PAF1_POPTR, A9PBH4_POPTR, A9PBX8_POPTR, A9PC01_POPTR, A9PCJ8_POPTR, A9PDQ9_POPTR, A9PE63_POPTR, A9PHT8_POPTR, B9GMI9_POPTR, B9GNN9_POPTR, B9GRC3_POPTR, B9GS73_POPTR, B9H3E2_POPTR, B9H3N1_POPTR, B9H8G8_POPTR, B9HRN3_POPTR, B9HTA1_POPTR, B9HVP4_POPTR, B9MX65_POPTR, U5GGL1_POPTR
Complex I biogenesis: A0A2K1WPY1, A0A2K1WWA9, A0A2K1WXM6, A0A2K1X3R4, A0A2K1X7K3, A0A2K1XY98, A0A2K1Y2I3, A0A2K1Y2I4, A0A2K1Y2I5, A0A2K1Y442, A0A2K1Y5I2, A0A2K1Y5K6, A0A2K1Z6X9, A0A2K2AKE1, A0A2K2C8A7, A0A3N7ETR9, A0A3N7EVM8, A0A3N7F194, A0A3N7FFQ0, A0A3N7FNE3, A0A3N7G7W9, ndhJ, A9P879_POPTR, A9P8N3_POPTR, A9P8N8_POPTR, A9PAF1_POPTR, A9PBH4_POPTR, A9PBX8_POPTR, A9PC01_POPTR, A9PCJ8_POPTR, A9PDQ9_POPTR, A9PE63_POPTR, A9PHT8_POPTR, B9GMI9_POPTR, B9GNN9_POPTR, B9GRC3_POPTR, B9GS73_POPTR, B9H3E2_POPTR, B9H3N1_POPTR, B9H8G8_POPTR, B9HRN3_POPTR, B9HTA1_POPTR, B9HVP4_POPTR, B9MX65_POPTR
NADH dehydrogenase complex: A0A2K1WPY1, A0A2K1WWA9, A0A2K1XY98, A0A2K1Y5I2, A0A2K1Z6X9, A0A2K2AKE1, A0A2K2C8A7, A0A3N7ETR9, A0A3N7EVM8, A0A3N7F194, A0A3N7FFQ0, A0A3N7G7W9, ndhJ, A9P879_POPTR, A9P8N3_POPTR, A9P8N8_POPTR, A9PAF1_POPTR, A9PBH4_POPTR, A9PBX8_POPTR, A9PC01_POPTR, A9PCJ8_POPTR, A9PDQ9_POPTR, A9PE63_POPTR, A9PHT8_POPTR, B9GMI9_POPTR, B9GNN9_POPTR, B9GRC3_POPTR, B9GS73_POPTR, B9H3E2_POPTR, B9H3N1_POPTR, B9H8G8_POPTR, B9HRN3_POPTR, B9HTA1_POPTR, B9HVP4_POPTR, B9MX65_POPTR
NADH dehydrogenase complex: A0A2K1WPY1, A0A2K1WWA9, A0A2K1XY98, A0A2K1Y5I2, A0A2K1Z6X9, A0A3N7ETR9, A0A3N7EVM8, A0A3N7F194, A0A3N7FFQ0, A0A3N7G7W9, ndhJ, A9P879_POPTR, A9P8N3_POPTR, A9P8N8_POPTR, A9PAF1_POPTR, A9PBH4_POPTR, A9PBX8_POPTR, A9PC01_POPTR, A9PCJ8_POPTR, A9PDQ9_POPTR, A9PE63_POPTR, A9PHT8_POPTR, B9GMI9_POPTR, B9GNN9_POPTR, B9GRC3_POPTR, B9GS73_POPTR, B9H8G8_POPTR, B9HRN3_POPTR, B9HTA1_POPTR, B9HVP4_POPTR
NADH dehydrogenase complex: A0A2K1WPY1, A0A3N7ETR9, A0A3N7F194, ndhJ, A9P879_POPTR, A9P8N3_POPTR, A9PBH4_POPTR, A9PBX8_POPTR, A9PCJ8_POPTR, A9PE63_POPTR, B9GMI9_POPTR, B9GNN9_POPTR, B9GRC3_POPTR, B9H8G8_POPTR, B9HTA1_POPTR, B9HVP4_POPTR
NADH dehydrogenase complex: A0A2K1WPY1, ndhJ, A9P8N3_POPTR, A9PBH4_POPTR, A9PBX8_POPTR, A9PCJ8_POPTR, A9PE63_POPTR, B9GMI9_POPTR, B9GNN9_POPTR, B9GRC3_POPTR, B9HVP4_POPTR
Mixed, incl. NADH-ubiquinone oxidoreductase B18 subunit (NDUFB7), and NADH dehydrogenase [ubiquinone] (complex I), alpha subcomplex, subunit 8: A0A2K1WPY1, A9PBH4_POPTR, A9PCJ8_POPTR, B9GMI9_POPTR, B9HVP4_POPTR
NADH dehydrogenase complex: A0A2K1WWA9, A0A2K1XY98, A0A3N7EVM8, A0A3N7FFQ0, A0A3N7G7W9, A9P8N8_POPTR, A9PAF1_POPTR, A9PC01_POPTR, A9PDQ9_POPTR, A9PHT8_POPTR, B9HRN3_POPTR
Mixed, incl. NADH-ubiquinone oxidoreductase subunit 10, and NADH-ubiquinone oxidoreductase B18 subunit (NDUFB7): A0A3N7FFQ0, A0A3N7G7W9, A9PAF1_POPTR, A9PC01_POPTR, A9PHT8_POPTR
Mixed, incl. NADH-quinone oxidoreductase, subunit D, and NADH:ubiquinone/plastoquinone oxidoreductase, chain 3: A0A2K1X3R4, A0A2K1Y2I3, A0A2K1Y2I4, A0A2K1Y2I5, A0A2K1Y5K6
Mixed, incl. NADH ubiquinone oxidoreductase, 20 Kd subunit, and NADH dehydrogenase: A0A2K1WVR2, A0A2K1X7K8, A0A2K1Y2I9, A0A3N7G9G8, U5GGL1_POPTR
Mixed, incl. KH domain, and Ribosomal protein S16: A0A2K1Y4X4, A0A2K2AIE8, A0A2K2AS45, A0A2K2BUK0, A0A2K2BUV5, A0A3N7G9D8, B9GKC0_POPTR, B9HF36_POPTR, B9MUL6_POPTR, B9N2F2_POPTR
Cytochrome complex: A0A2K1Y5Y6, A0A2K1Z847, A0A2K1ZJY8, A0A2K2A7Y7, A0A2K2BEQ2, A0A2K2BZA7, A0A3N7ES29, A0A3N7F0N6, A0A3N7G2A9, A9P8V2_POPTR, A9PBP8_POPTR, A9PE48_POPTR, B9GMU2_POPTR, B9GZ18_POPTR, B9H706_POPTR, B9H7R3_POPTR, B9HFT3_POPTR, B9HPZ7_POPTR, U5FF52_POPTR, U5GPW9_POPTR, POPTR_T112601
Mitochondrial electron transport, ubiquinol to cytochrome c, and Respiratory chain complex IV: A0A2K1Z847, A0A2K2A7Y7, A0A2K2BEQ2, A0A2K2BZA7, A0A3N7ES29, A0A3N7G2A9, A9P8V2_POPTR, A9PBP8_POPTR, A9PE48_POPTR, B9GMU2_POPTR, B9GZ18_POPTR, B9H7R3_POPTR, B9HFT3_POPTR, B9HPZ7_POPTR, U5FF52_POPTR, U5GPW9_POPTR
Mixed, incl. KH domain, and Protein unfolding: A0A2K1Y4X4, A0A2K2AS45, A0A3N7G9D8, B9GKC0_POPTR, B9HF36_POPTR
Mitochondrial electron transport, ubiquinol to cytochrome c: A0A2K1Z847, A0A2K2A7Y7, A0A3N7G2A9, B9GZ18_POPTR, B9HPZ7_POPTR
Mitochondrial electron transport, ubiquinol to cytochrome c: A9P8V2_POPTR, A9PE48_POPTR, B9GMU2_POPTR, B9H7R3_POPTR, U5FF52_POPTR
Quinone: POPTR_T074500, ndhK, ndhC, ndhF, ndhD, ndhE, ndhG, ndhI, ndhA, ndhH, ndhB1
